# NPR3
Organism: Bos taurus
Protein name: Atrial natriuretic peptide receptor 3

Ligands in cell-cell communication lists:
NPPA (Natriuretic peptides A): listed by ConnectomeDB2025; inferred from the human pair; PMID 11533490, 2169733
NPPB (Natriuretic peptides B): listed by ConnectomeDB2025; inferred from the human pair; PMID 11533490, 1309330, 7901875
NPPC (C-type natriuretic peptide): listed by ConnectomeDB2025; inferred from the human pair; PMID 11533490, 1309330
OSTN: listed by ConnectomeDB2025; inferred from the human pair; PMID 17951249
VIP (VIP peptides): listed by ConnectomeDB2025; inferred from the human pair; PMID 16723209